Chorismate biosynthesis in Rhodoplanes elegans

Class: Metabolic intermediate biosynthesis. Proteins placed by automatic annotation (unreviewed entries).

Sub-pathway: chorismate from D-erythrose 4-phosphate and phosphoenolpyruvate
Step 2 of 7: 3-dehydroquinate synthase (EC 4.2.3.4). Genes: aroB (CH338_25230, A0A327JZ86)
  7-phospho-2-dehydro-3-deoxy-D-arabino-heptonate = 3-dehydroquinate + phosphate [RHEA:21968]
Step 3 of 7: 3-dehydroquinate dehydratase (EC 4.2.1.10). Genes: aroQ (CH338_14760, A0A327KR74)
  3-dehydroquinate = 3-dehydroshikimate + H2O [RHEA:21096]
Step 4 of 7: shikimate dehydrogenase (NADP(+)) (EC 1.1.1.25). Genes: aroE (CH338_23005, A0A327K330)
  shikimate + NADP(+) = 3-dehydroshikimate + NADPH + H(+) [RHEA:17737]
Step 5 of 7: shikimate kinase (EC 2.7.1.71). Genes: aroK (CH338_25235, A0A327JZ40)
  shikimate + ATP = 3-phosphoshikimate + ADP + H(+) [RHEA:13121]
Step 6 of 7: 3-phosphoshikimate 1-carboxyvinyltransferase (EC 2.5.1.19). Genes: aroA (CH338_25890, A0A327K264)
  3-phosphoshikimate + phosphoenolpyruvate = 5-O-(1-carboxyvinyl)-3-phosphoshikimate + phosphate [RHEA:21256]
Step 7 of 7: chorismate synthase (EC 4.2.3.5). Genes: aroC (CH338_12335, A0A327KM68)
  5-O-(1-carboxyvinyl)-3-phosphoshikimate = chorismate + phosphate [RHEA:21020]
